Polyprenyl Metabolism in Thalassospira profundimaris WP0211
Subsystem of EMBL GEMs Thalassospira profundimaris WP0211, a genome-scale metabolic model of Thalassospira profundimaris WP0211. It holds 5 reactions and 2 genes.
The model file names no subsystems; reactions are grouped by the subsystem or pathway that their identifiers have in BiGG, VMH, KEGG or MetaCyc, so a group may be only a fragment of its pathway.

- Farnesyl diphosphate + 7 Isopentenyl diphosphate -> 7 Diphosphate + (E,E,E,E,E,E,E,Z,Z) Decaprenyl diphosphate in the cytosol. DCPDPS, no gene assigned.
- Isopentenyl diphosphate + (E,E,E,E,E,E,E,Z,Z) Decaprenyl diphosphate -> Diphosphate + Undecaprenyl diphosphate in the cytosol. UDPDPS2, encoded by WP_008891202.1.
- Farnesyl diphosphate + 7 Isopentenyl diphosphate -> 7 Diphosphate + All trans Decaprenyl diphosphate in the cytosol. Decaprenyl synthase (EC 2.5.1.91), no gene assigned.
- Isopentenyl diphosphate + All trans Decaprenyl diphosphate -> Diphosphate + Undecaprenyl diphosphate in the cytosol. Undecaprenyl-diphosphate synthase, encoded by WP_008891202.1.
- 2-C-methyl-D-erythritol 2,4-cyclodiphosphate + H+ -> 1-hydroxy-2-methyl-2-(E)-butenyl 4-diphosphate + H2O in the cytosol. 2C-methyl-D-erythritol 2,4 cyclodiphosphate dehydratase, encoded by WP_008891695.1.

Genes: WP_008891695.1, WP_008891202.1